RNA degradation - Niabella soli
KEGG pathway nso03018
Organism: Niabella soli (Prokaryotes > Bacteria > Bacteroidota > Niabella)
The steps and any description are KEGG's general ones. This genome's genes are matched to them by orthology.
Class: Genetic Information Processing > Folding, sorting and degradation

The correct processing, quality control and turnover of cellular RNA molecules are critical to many aspects in the expression of genetic information. In eukaryotes, two major pathways of mRNA decay exist and both pathways are initiated by poly(A) shortening of the mRNA. In the 5' to 3' pathway, this is followed by decapping which then permits the 5' to 3' exonucleolytic degradation of transcripts. In the 3' to 5' pathway, the exosome, a large multisubunit complex, plays a key role. The exosome exists in archaeal cells, too. In bacteria, endoribonuclease E, a key enzyme involved in RNA decay and processing, organizes a protein complex called degradosome. RNase E or R interacts with the phosphate-dependent exoribonuclease polynucleotide phosphorylase, DEAD-box helicases, and additional factors in the RNA-degrading complex.

Genes
- eno (NIASO_11525): enolase [K01689; EC 4.2.1.11]
- NIASO_08830: polynucleotide phosphorylase [K00962; EC 2.7.7.8]
- NIASO_05145: DEAD/DEAH box helicase [K11927; EC 5.6.2.7]
- NIASO_05945: DEAD/DEAH box helicase [K11927; EC 5.6.2.7]
- NIASO_04560: ribonuclease R [K12573; EC 3.1.13.1]
- NIASO_00930: DEAD/DEAH box helicase [K05592; EC 5.6.2.7]
- NIASO_13245: ATP-dependent DNA helicase RecQ [K03654; EC 5.6.2.4]
- NIASO_15435: ATP-dependent DNA helicase RecQ [K03654; EC 5.6.2.4]
- NIASO_15515: transcription termination factor Rho [K03628]
- NIASO_08350: ribonuclease [K18682; EC 3.1.-.-]
- dnaK (NIASO_01560): molecular chaperone DnaK [K04043]
- groEL (NIASO_02965): molecular chaperone GroEL [K04077; EC 5.6.1.7]
- NIASO_06190: polyphosphate kinase [K00937; EC 2.7.4.1]
- NIASO_14405: polyphosphate kinase [K00937; EC 2.7.4.1]
- NIASO_12610: tRNA nucleotidyltransferase [K00974; EC 2.7.7.72, 3.1.3.-, 3.1.4.-]
